Organism: Viridothelium virens. Proteins placed by automatic annotation (unreviewed entries).

Member: glycogen(starch) synthase (EC 2.4.1.11). Genes: EV356DRAFT_508029 (A0A6A6GYM6)
  [(1->4)-alpha-D-glucosyl](n) + UDP-alpha-D-glucose = [(1->4)-alpha-D-glucosyl](n+1) + UDP + H(+) [RHEA:18549]
Other members. Genes: EV356DRAFT_510955 (A0A6A6GUB6), EV356DRAFT_482305 (A0A6A6HDI0)

Pathway: glycogen biosynthesis (glycan biosynthesis) in Viridothelium virens.
